# Secondary metabolism > terpenoids > carotenoid biosynthesis

Organism: Lotus japonicus
Source: MapMan bin assignment (PLAZA 5.0)

Secondary metabolism > terpenoids > carotenoid biosynthesis > carotenes (10):
Lj3g0027090 Lj5g0022903 Lj6g0010237 Lj4g0003716 LjContig00141g0021540 Lj6g0021332 Lj1g0002211 Lj6g0008740 Lj5g0023870 Lj6g0022812

Secondary metabolism > terpenoids > carotenoid biosynthesis > xanthophylls (12):
Lj1g0002546 Lj1g0015745 Lj1g0018224 Lj2g0007356 Lj2g0008970 Lj2g0019079 Lj3g0004461 Lj3g0027459 Lj4g0006017 Lj5g0005474 Lj5g0025528 LjContig00222g0002891

Secondary metabolism > terpenoids > carotenoid biosynthesis > apocarotenoids (5):
- Lj1g0020723
- Lj1g0021560
- Lj1g0023259
- Lj2g0008291
- Lj3g0009657

Identifier: 9.1.6
Parent bin: Secondary metabolism > terpenoids
Child terms with annotated genes: Secondary metabolism > terpenoids > carotenoid biosynthesis > carotenes (10); Secondary metabolism > terpenoids > carotenoid biosynthesis > xanthophylls (12); Secondary metabolism > terpenoids > carotenoid biosynthesis > apocarotenoids (5)
